Organism: Dianthus caryophyllus
Source: CarnationCyc enzyme list, placed on PMN pathways by enzyme name (computationally predicted pathway/genome database)

Steps:
1. L-phenylalanine => trans-cinnamate + ammonium (EC 4.3.1.25, 4.3.1.24)
   enzyme: phenylalanine ammonia-lyase, encoded by DCA54310, DCA57541, DCA13751, DCA48763
2. H+ + trans-cinnamate + dioxygen + NADPH => H2O + NADP+ + 4-coumarate (EC 1.14.13.11)
   enzyme: cinnamate 4-hydroxylase, encoded by DCA17363, DCA31949, DCA12289
3. H+ + 4-coumarate + NADPH + dioxygen => trans-caffeate + H2O + NADP+ (EC 1.14.14.96)
   no enzyme is linked to this step in the database
4. trans-caffeate + coenzyme A + ATP => (E)-caffeoyl-CoA + AMP + diphosphate (EC 6.2.1.12)
   no enzyme is linked to this step in the database
5. S-adenosyl-L-methionine + (E)-caffeoyl-CoA => H+ + feruloyl-CoA + S-adenosyl-L-homocysteine (EC 2.1.1.104)
   enzyme: caffeoyl-CoA O-methyltransferase, encoded by DCA17069, DCA17070, DCA43766, DCA49547
6. S-adenosyl-L-methionine + trans-caffeate => H+ + ferulate + S-adenosyl-L-homocysteine (EC 2.1.1.68)
   enzyme: caffeate O-methyltransferase, encoded by DCA17070, DCA44913, DCA52271, DCA52272, DCA52273, DCA52274, DCA39682, DCA11125, DCA57667, DCA48056, DCA48057, DCA58066, DCA14206, DCA48557, DCA48558, DCA48559, DCA48560, DCA48561, DCA35026
   follows step 3
7. ferulate + ATP + coenzyme A => feruloyl-CoA + AMP + diphosphate (EC 6.2.1.34)
   no enzyme is linked to this step in the database
8. feruloyl-CoA + tyramine => H+ + N-feruloyltyramine + coenzyme A (EC 2.3.1.110)
   no enzyme is linked to this step in the database
   follows step 5
9. oleoyl-CoA + H2O => H+ + oleate + coenzyme A (EC 3.1.2.2)
   no enzyme is linked to this step in the database
10. oleate + dioxygen + a reduced [NADPH-hemoprotein reductase] => 18-hydroxyoleate + an oxidized [NADPH-hemoprotein reductase] + H2O (EC 1.14.14.80)
   no enzyme is linked to this step in the database
11. 18-hydroxyoleate + NADP+ => 18-oxo-oleate + NADPH + H+ (EC 1.1.1)
   enzyme: 18-hydroxyoleate dehydrogenase, encoded by DCA59892, DCA60673, DCA38325, DCA30727, DCA52990, DCA47712
12. 18-oxo-oleate + NADP+ + H2O => α,ω-9Z-octadecenedioate + NADPH + 2 H+ (EC 1.2.1)
   no enzyme is linked to this step in the database
13. α,ω-9Z-octadecenedioate + coenzyme A + ATP => ω-carboxy-(9Z)-octadec-9-enoyl-CoA + diphosphate + AMP (EC 6.2.1.3)
   no enzyme is linked to this step in the database
14. palmitoyl-CoA + H2O => H+ + palmitate + coenzyme A (EC 3.1.2.2)
   enzyme: palmitoyl-CoA thioesterase, encoded by DCA25215, DCA2639, DCA271, DCA104, DCA21225, DCA4945
15. palmitate + dioxygen + a reduced [NADPH-hemoprotein reductase] => 16-hydroxypalmitate + an oxidized [NADPH-hemoprotein reductase] + H2O (EC 1.14.14.80)
   no enzyme is linked to this step in the database
16. 16-hydroxypalmitate + coenzyme A + ATP => 16-hydroxypalmitoyl-CoA + diphosphate + AMP (EC 6.2.1.3)
   no enzyme is linked to this step in the database
17. docosanoyl-CoA + NADPH + dioxygen + H+ => 22-hydroxy-docosanoyl-CoA + NADP+ + H2O (EC 1.14.13)
   no enzyme is linked to this step in the database
18. 22-hydroxy-docosanoyl-CoA + NADP+ => 22-oxo-docosanoyl-CoA + NADPH + H+ (EC 1.1.1)
   no enzyme is linked to this step in the database
19. 22-oxo-docosanoyl-CoA + NADP+ + H2O => 22-carboxy-docosanoyl-CoA + NADPH + 2 H+ (EC 1.2.1)
   no enzyme is linked to this step in the database

Genes (41): DCA54310, DCA57541, DCA13751, DCA48763, DCA17363, DCA31949, DCA12289, DCA17069, DCA17070, DCA43766, DCA49547, DCA44913, DCA52271, DCA52272, DCA52273, DCA52274, DCA39682, DCA11125, DCA57667, DCA48056, DCA48057, DCA58066, DCA14206, DCA48557, DCA48558, DCA48559, DCA48560, DCA48561, DCA35026, DCA59892, DCA60673, DCA38325, DCA30727, DCA52990, DCA47712, DCA25215, DCA2639, DCA271, DCA104, DCA21225, DCA4945

The pathway described above is: suberin monomers biosynthesis

Identifier: PWY-1121
Pathway class: Metabolic Clusters; Plant Cell Structures
Linked pathways: docosanoyl-CoA -> very long chain fatty acid biosynthesis II; palmitoyl-CoA -> palmitate biosynthesis II (bacteria and plants); oleoyl-CoA -> oleate biosynthesis I (plants); L-phenylalanine -> L-phenylalanine biosynthesis II
Evidence in the reference record: experimental
References: PMID 19525321

Summary (from the reference record of this pathway):
Suberin is a polymeric plant cell wall constituent mainly found in the epidermal tissues of underground plant parts. Suberin consists of two domains, a polyaromatic and a polyaliphatic domain. The polyaromatics are predominately located within the primary cell wall, and the polyaliphatics are located between the primary cell wall and the plasmalemma. The two domains are supposed to be cross-linked. The exact qualitative and quantitative composition of suberin monomers varies in different species. The major monomers found in the potato tuber polyaliphatics are ω-hydroxyacids (mainly 18-hydroxyoleate) and α,ω-diacids (mainly octadecenedioate). The monomers of the polyaromatics are hydroxycinnamic acids and derivatives. N-feruloyltyramine is a major aromatic monomer found in suberized potato tubers. In addition to the aromatics and aliphatics components, glycerol has been reported a major suberin component in potato. The role of glycerol is proposed to interlink aliphatic monomers, and possibly also to link polyaliphatics to polyaromatics, during suberin polymer assembly. The polymerization step of aromatic monomers has been shown to involve a peroxidase reaction. Note that the biosynthesis of suberin aliphatic monomers shares the same upstream reactions with cutin biosynthesis, and the biosynthesis of aromatics shares the same upstream reactions with lignin biosynthesis. Although both suberin and cutin contain aliphatic monomers, suberin differs from cutin by the chain length of aliphatic monomers, which can range from C16 to C32. The pathway depicted here represents the biosynthesis of the major suberin monomers, namely 18-hydroxyoleate, octadecenedioate, and N-feruloyltyramine, characterized in potato, as well as very long chain aliphatic monomers found in many plants.
